L-tryptophan biosynthesis in Flavobacterium nitrogenifigens

Class: Amino-acid biosynthesis. Proteins placed by automatic annotation (unreviewed entries).

Sub-pathway: L-tryptophan from chorismate
Step 2 of 5: anthranilate phosphoribosyltransferase (EC 2.4.2.18). Genes: trpD (SAMN06265220_103215, A0A521DN41), trpD (HNP37_001573, A0A7W7N7N5)
  N-(5-phospho-beta-D-ribosyl)anthranilate + diphosphate = 5-phospho-alpha-D-ribose 1-diphosphate + anthranilate [RHEA:11768]
Step 3 of 5: phosphoribosylanthranilate isomerase (EC 5.3.1.24). Genes: trpF (SAMN06265220_103213, A0A521DPQ7), trpF (HNP37_001571, A0A7W7IX22)
  N-(5-phospho-beta-D-ribosyl)anthranilate = 1-(2-carboxyphenylamino)-1-deoxy-D-ribulose 5-phosphate [RHEA:21540]
Step 4 of 5: indole-3-glycerol-phosphate synthase (EC 4.1.1.48). Genes: trpC (SAMN06265220_103214, A0A521DMX9), trpC (HNP37_001572, A0A7W7N7L3)
  1-(2-carboxyphenylamino)-1-deoxy-D-ribulose 5-phosphate + H(+) = (1S,2R)-1-C-(indol-3-yl)glycerol 3-phosphate + CO2 + H2O [RHEA:23476]
Step 5 of 5: tryptophan synthase (EC 4.2.1.20). Genes: trpB (SAMN06265220_103212, A0A521DMX2), trpA (SAMN06265220_103209, A0A521DQ62), trpB (HNP37_001570, A0A7W7IVT3), trpA (HNP37_001567, A0A7W7IVT4)
  (1S,2R)-1-C-(indol-3-yl)glycerol 3-phosphate + L-serine = D-glyceraldehyde 3-phosphate + L-tryptophan + H2O [RHEA:10532]
